# Biotin metabolism - Sphingomonas degradans CJ20
KEGG pathway sder00780
Organism: Sphingomonas degradans CJ20
Derived from the reference map by orthology, which does not show that the pathway is active here.
Only part of this genome's gene assignments is listed here.
Class: Metabolism > Metabolism of cofactors and vitamins

Biotin (vitamin H or vitamin B7) is the essential cofactor of biotin-dependent carboxylases, such as pyruvate carboxylase and acetyl-CoA carboxylase. Mammals cannot synthesize biotin, while in bacteria, fungi, and plants it is synthesized from pimelate thioester through different pathways. In E. coli and many organisms, pimelate thioester is derived from malonyl-ACP. The pathway starts with the methylation to malonyl-ACP methyl ester, followed by the fatty acid chain elongation cycle to form pimeloyl-ACP methyl ester, which is then demethylated to form pimeloyl-ACP. Pimeloyl-ACP is converted to biotin through the final four steps in the biotin bicyclic ring assembly, which are conserved among biotin-producing organisms. In B. subtilis, biotin is derived from pimeloyl-ACP formed by oxidative cleavage of long-chain acyl-ACPs. Some bacteria synthesize biotin from pimeloyl-CoA derived from pimelate. Biotin is covalently attached to biotin-dependent carboxylase by biotin protein ligase, also known as holocarboxylase synthase in mammals, to form an active holocarboxylase. After degradation of the biotinylated carboxylase into biocytin, it is further degraded by biotinidase to release free biotin, which is recycled in holocarboxylase synthesis. Biotin is catabolized by beta-oxidation of the valeric acid side chain or oxidation of sulfur in the heterocyclic ring.

Reactions
  Malonyl-[acp] methyl ester => 3-Ketoglutaryl-[acp] methyl ester. Malonyl-[acp] methyl ester + Malonyl-[acyl-carrier protein] <=> 3-Ketoglutaryl-[acp] methyl ester + CO2 + Acyl-carrier protein (R10115, EC 2.3.1.179). Catalysed by 3-oxoacyl-[acyl-carrier-protein] synthase II: fabF (ACG3SL_05600).
  Glutaryl-[acp] methyl ester => 3-Ketopimeloyl-[acp] methyl ester. Glutaryl-[acp] methyl ester + Malonyl-[acyl-carrier protein] <=> 3-Ketopimeloyl-[acp] methyl ester + CO2 + Acyl-carrier protein (R10119, EC 2.3.1.179). Catalysed by 3-oxoacyl-[acyl-carrier-protein] synthase II: fabF.
